# Teichoic acid biosynthesis - Halopseudomonas aestusnigri
KEGG pathway haes00552
Organism: Halopseudomonas aestusnigri (Prokaryotes > Bacteria > other Gammaproteobacteria > Halopseudomonas)
Projected from a reference pathway through KEGG orthologs, so not all of it need apply to this organism.
Class: Metabolism > Glycan biosynthesis and metabolism

[Reactions]
di-trans,poly-cis-Undecaprenyl diphosphate => di-trans,poly-cis-Undecaprenyl phosphate. di-trans,poly-cis-Undecaprenyl diphosphate + H2O <=> di-trans,poly-cis-Undecaprenyl phosphate + Orthophosphate (R05627, EC 3.6.1.27). Catalysed by undecaprenyl-diphosphatase: LO767_15705.
UDP-N-acetyl-alpha-D-glucosamine => UDP-2-acetamido-4-dehydro-2,6-dideoxyglucose. UDP-N-acetyl-alpha-D-glucosamine <=> UDP-2-acetamido-4-dehydro-2,6-dideoxyglucose + H2O (R10266, EC 4.2.1.135). Catalysed by UDP-N-acetylglucosamine 4,6-dehydratase: LO767_09605.
